A KEGG organism pathway
Organism: Tepidimonas sp. HKU77 (Prokaryotes > Bacteria > Betaproteobacteria > Tepidimonas)
Projected from a reference pathway through KEGG orthologs, so not all of it need apply to this organism.
Only part of this genome's gene assignments is listed here.

[Reactions]
- UDP-2,3-bis(3-hydroxytetradecanoyl)glucosamine + Lipid X => Lipid A disaccharide. UDP-2,3-bis(3-hydroxytetradecanoyl)glucosamine + Lipid X <=> UDP + Lipid A disaccharide (R04606, EC 2.4.1.182). Catalysed by lipid-A-disaccharide synthase: lpxB (ACPP3B_00175).

This pathway is Lipopolysaccharide biosynthesis - Tepidimonas sp. HKU77.
KEGG pathway tek00540
Class: Metabolism > Glycan biosynthesis and metabolism
